Organism: Methanohalophilus halophilus. Proteins placed by automatic annotation (unreviewed entries).

Sub-pathway: UDP from UMP (UMPK route)
Step 1 of 1: UMP kinase (EC 2.7.4.22). Genes: pyrH (BHR79_02770, A0A1L3Q0X3)
  UMP + ATP = UDP + ADP [RHEA:24400]

Sub-pathway: CTP from UDP
Step 2 of 2: CTP synthase (glutamine hydrolyzing) (EC 6.3.4.2). Genes: pyrG (BHR79_05795, A0A1L3Q2F6)
  UTP + L-glutamine + ATP + H2O = CTP + L-glutamate + ADP + phosphate + 2 H(+) [RHEA:26426]
  UTP + NH4(+) + ATP = CTP + ADP + phosphate + 2 H(+) [RHEA:16597]
  L-glutamine + H2O = L-glutamate + NH4(+) [RHEA:15889]

Pathway: CTP biosynthesis via de novo pathway (pyrimidine metabolism) in Methanohalophilus halophilus.
